Pathway: alpha-Linolenic acid metabolism - Thiomicrorhabdus xiamenensis
KEGG pathway txa00592
Organism: Thiomicrorhabdus xiamenensis (Prokaryotes > Bacteria > other Gammaproteobacteria > Thiomicrorhabdus)
Genes are placed on KEGG's reference pathway by orthology. The organism may not use every step.
Class: Metabolism > Lipid metabolism

## Genes
- HQN79_00660: phospholipase
